L-arginine biosynthesis in Phaeoacremonium minimum UCRPA7

Class: Amino-acid biosynthesis. Proteins placed by automatic annotation (unreviewed entries).

Sub-pathway: N(2)-acetyl-L-ornithine from L-glutamate
Step 1 of 4: amino-acid N-acetyltransferase (EC 2.3.1.1); glutamate N-acetyltransferase (EC 2.3.1.35). Genes: UCRPA7_7847 (R8BBI6)
  L-glutamate + acetyl-CoA = N-acetyl-L-glutamate + CoA + H(+) [RHEA:24292]
  N(2)-acetyl-L-ornithine + L-glutamate = N-acetyl-L-glutamate + L-ornithine [RHEA:15349]
Step 2 of 4: acetylglutamate kinase (EC 2.7.2.8). Genes: UCRPA7_8576 (R8B9E6)
  N-acetyl-L-glutamate + ATP = N-acetyl-L-glutamyl 5-phosphate + ADP [RHEA:14629]

Not placed at a step:
Other members. Genes: UCRPA7_8193 (R8BAC9), UCRPA7_7690 (R8BCD0)
